Organism: Amborella trichopoda
Source: MapMan bin assignment (PLAZA 5.0)

Genes assigned to this bin (1):
- ATR0626G059

MapMan bin: DNA damage response > nucleotide excision repair (NER) > multi-functional TFIIh complex > core module > subunit XPD
Identifier: 14.6.3.2.1
Parent bin: DNA damage response > nucleotide excision repair (NER) > multi-functional TFIIh complex > core module
